Organism: Flavobacterium cellulosilyticum. Proteins placed by automatic annotation (unreviewed entries).

Sub-pathway: (S)-dihydroorotate from bicarbonate
Step 1 of 3: carbamoyl-phosphate synthase (glutamine-hydrolyzing) (EC 6.3.5.5); glutaminase (EC 3.5.1.2). Genes: carA (E0F76_12100, A0A4R5C8Q5)
  hydrogencarbonate + L-glutamine + 2 ATP + H2O = carbamoyl phosphate + L-glutamate + 2 ADP + phosphate + 2 H(+) [RHEA:18633]
  L-glutamine + H2O = L-glutamate + NH4(+) [RHEA:15889]
Step 2 of 3: aspartate carbamoyltransferase (EC 2.1.3.2). Genes: pyrB (E0F76_12425, A0A4R5CCA4)
  carbamoyl phosphate + L-aspartate = N-carbamoyl-L-aspartate + phosphate + H(+) [RHEA:20013]

Sub-pathway: orotate from (S)-dihydroorotate (quinone route)
Step 1 of 1: dihydroorotate dehydrogenase (quinone) (EC 1.3.5.2). Genes: pyrD (E0F76_06245, A0A4R5CMG4)
  (S)-dihydroorotate + a quinone = orotate + a quinol [RHEA:30187]

Sub-pathway: UMP from orotate
Step 1 of 2: orotate phosphoribosyltransferase (EC 2.4.2.10). Genes: pyrE (E0F76_14465, A0A4R5CDJ4)
  orotidine 5'-phosphate + diphosphate = orotate + 5-phospho-alpha-D-ribose 1-diphosphate [RHEA:10380]
Step 2 of 2: orotidine-5'-phosphate decarboxylase (EC 4.1.1.23). Genes: pyrF (E0F76_11575, A0A4R5CFV8)
  orotidine 5'-phosphate + H(+) = UMP + CO2 [RHEA:11596]

Pathway: UMP biosynthesis via de novo pathway (pyrimidine metabolism) in Flavobacterium cellulosilyticum.
